Methane metabolism - Streptomyces xiamenensis
KEGG pathway sxi00680
Organism: Streptomyces xiamenensis (Prokaryotes > Bacteria > Actinomycetota > Streptomyces)
Genes are placed on KEGG's reference pathway by orthology. The organism may not use every step.
Class: Metabolism > Energy metabolism

Methane is metabolized principally by methanotrophs and methanogens in the global carbon cycle. Methanotrophs consume methane as the only source of carbon, while methanogens produce methane as a metabolic byproduct. Methylotrophs, which are microorganisms that can obtain energy for growth by oxidizing one-carbon compounds, such as methanol and methane, are situated between methanotrophs and methanogens. Methanogens can obtain energy for growth by converting a limited number of substrates to methane under anaerobic conditions. Three types of methanogenic pathways are known: CO2 to methane, methanol to methane, and acetate to methane. Methanogens use 2-mercaptoethanesulfonate (CoM; coenzyme M) as the terminal methyl carrier in methanogenesis and have four enzymes for CoM biosynthesis. Coenzyme B-Coenzyme M heterodisulfide reductase (Hdr), requiring for the final reaction steps of methanogenic pathway, is divided into two types: cytoplasmic HdrABC in most methanogens and membrane-bound HdrED in Methanosarcina species. In methanotrophs and methyltrophs methane is oxidized to form formaldehyde, which is at the diverging point for further oxidation to CO2 for energy source and assimilation for biosynthesis. There are three pathways that convert formaldehyde to C2 or C3 compounds: serine pathway, ribulose monophosphate pathway, and xylulose monophosphate pathway. The first two pathways are found in prokaryotes and the third is found in yeast. As a special case of methylotrophs, various amines can be used as carbon sources in trimethylamine metabolism.

## Serine biosynthesis, glycerate-3P => serine (module M00020, complete in this genome)
Step 1: 3-Phospho-D-glycerate => 3-Phosphonooxypyruvate. 3-Phospho-D-glycerate + NAD+ <=> 3-Phosphonooxypyruvate + NADH + H+ (R01513, EC 1.1.1.95). Catalysed by D-3-phosphoglycerate dehydrogenase / 2-oxoglutarate reductase: SXIM_43330, SXIM_49250, SXIM_52020.
Step 2: 3-Phosphonooxypyruvate => O-Phospho-L-serine. O-Phospho-L-serine + 2-Oxoglutarate <=> 3-Phosphonooxypyruvate + L-Glutamate (R04173, EC 2.6.1.52). Catalysed by phosphoserine aminotransferase: SXIM_32410.
Step 3: O-Phospho-L-serine => L-Serine. O-Phospho-L-serine + H2O <=> L-Serine + Orthophosphate (R00582, EC 3.1.3.3). Catalysed by phosphoserine phosphatase: SXIM_07980.

## F420 biosynthesis, archaea (module M00378, partly present)
Step 1: 5-Amino-6-(1-D-ribitylamino)uracil => 5-Amino-5-(4-hydroxybenzyl)-6-(D-ribitylimino)-5,6-dihydrouracil. 5-Amino-6-(1-D-ribitylamino)uracil + L-Tyrosine + S-Adenosyl-L-methionine <=> 5-Amino-5-(4-hydroxybenzyl)-6-(D-ribitylimino)-5,6-dihydrouracil + Iminoglycine + L-Methionine + 5'-Deoxyadenosine (R12161, EC 2.5.1.147). Catalysed by FO synthase: SXIM_33060.
Step 2: 5-Amino-5-(4-hydroxybenzyl)-6-(D-ribitylimino)-5,6-dihydrouracil => 7,8-Didemethyl-8-hydroxy-5-deazariboflavin. 5-Amino-5-(4-hydroxybenzyl)-6-(D-ribitylimino)-5,6-dihydrouracil + S-Adenosyl-L-methionine <=> 7,8-Didemethyl-8-hydroxy-5-deazariboflavin + Ammonia + L-Methionine + 5'-Deoxyadenosine (R12162, EC 4.3.1.32). Catalysed by FO synthase: SXIM_33060.
Step 3: New starting compound: (2S)-2-Phospholactate => (2S)-Lactyl-2-diphospho-5'-guanosine. (2S)-2-Phospholactate + GTP <=> (2S)-Lactyl-2-diphospho-5'-guanosine + Diphosphate (R09397, EC 2.7.7.68). Catalysed by 2-phospho-L-lactate/phosphoenolpyruvate guanylyltransferase: SXIM_43720.
Step 4: (2S)-Lactyl-2-diphospho-5'-guanosine + 7,8-Didemethyl-8-hydroxy-5-deazariboflavin => Coenzyme F420-0. 7,8-Didemethyl-8-hydroxy-5-deazariboflavin + (2S)-Lactyl-2-diphospho-5'-guanosine <=> Coenzyme F420-0 + GMP (R09398, EC 2.7.8.28). Catalysed by LPPG:FO 2-phospho-L-lactate transferase: SXIM_18230.
Step 5: Coenzyme F420-0 => Coenzyme F420-1. Coenzyme F420-0 + GTP + L-Glutamate <=> Coenzyme F420-1 + GDP + Orthophosphate (R09399, EC 6.3.2.31). Catalysed by dehydro coenzyme F420 reductase / coenzyme F420-0:L-glutamate ligase / coenzyme F420-1:gamma-L-glutamate ligase: SXIM_18240.
Step 6: Coenzyme F420-1 => Coenzyme F420. Coenzyme F420-1 + GTP + L-Glutamate <=> Coenzyme F420 + GDP + Orthophosphate (R09400, EC 6.3.2.34). Catalysed by dehydro coenzyme F420 reductase / coenzyme F420-0:L-glutamate ligase / coenzyme F420-1:gamma-L-glutamate ligase: SXIM_18240.

## Formaldehyde assimilation, ribulose monophosphate pathway (module M00345, partly present)
Step 1: D-Ribulose 5-phosphate + Formaldehyde => D-arabino-Hex-3-ulose 6-phosphate. Reaction R05338. No gene is listed for this step.
Step 2: D-arabino-Hex-3-ulose 6-phosphate => D-Fructose 6-phosphate. Reaction R05339. No gene is listed for this step.
Step 3: D-Fructose 6-phosphate => D-Fructose 1,6-bisphosphate. ATP + D-Fructose 6-phosphate <=> ADP + D-Fructose 1,6-bisphosphate (R00756, EC 2.7.1.11). Catalysed by ATP-dependent phosphofructokinase / diphosphate-dependent phosphofructokinase: SXIM_42370.
Step 4: D-Fructose 1,6-bisphosphate <=> D-Glyceraldehyde 3-phosphate. D-Fructose 1,6-bisphosphate <=> Glycerone phosphate + D-Glyceraldehyde 3-phosphate (R01068, EC 4.1.2.13). Catalysed by fructose-bisphosphate aldolase, class II: SXIM_28790.

## Further reactions
* Glycine => L-Serine. 5,10-Methylenetetrahydrofolate + Glycine + H2O <=> Tetrahydrofolate + L-Serine (R00945, EC 2.1.2.1). Catalysed by glycine hydroxymethyltransferase: SXIM_50170, SXIM_42970.
* 2-Phospho-D-glycerate <=> Phosphoenolpyruvate. 2-Phospho-D-glycerate <=> Phosphoenolpyruvate + H2O (R00658, EC 4.2.1.11). Catalysed by enolase 1/2/3: SXIM_49520, SXIM_18890.
* Phosphoenolpyruvate => Oxaloacetate. Orthophosphate + Oxaloacetate <=> H2O + Phosphoenolpyruvate + CO2 (R00345, EC 4.1.1.31). Catalysed by phosphoenolpyruvate carboxylase: SXIM_19200.
* Oxaloacetate => (S)-Malate. (S)-Malate + NAD+ <=> Oxaloacetate + NADH + H+ (R00342, EC 1.1.1.37). Catalysed by malate dehydrogenase: SXIM_34080.
* 5,10-Methylenetetrahydromethanopterin => 5-Methyl-5,6,7,8-tetrahydromethanopterin. 5,10-Methylenetetrahydromethanopterin + Reduced coenzyme F420 <=> 5-Methyl-5,6,7,8-tetrahydromethanopterin + Coenzyme F420 (R04464, EC 1.5.98.2). Catalysed by 5,10-methylenetetrahydromethanopterin reductase: SXIM_17420.
* Acetate <=> Acetyl phosphate. ATP + Acetate <=> ADP + Acetyl phosphate (R00315, EC 2.7.2.1). Catalysed by acetate kinase: SXIM_42340.
* Acetyl phosphate <=> Acetyl-CoA. Acetyl-CoA + Orthophosphate <=> CoA + Acetyl phosphate (R00230, EC 2.3.1.8). Catalysed by phosphate acetyltransferase: SXIM_42350.
* Acetate <=> Acetyl-CoA. ATP + Acetate + CoA <=> AMP + Diphosphate + Acetyl-CoA (R00235, EC 6.2.1.1). Catalysed by acetyl-CoA synthetase: SXIM_24520.
* D-Glyceraldehyde 3-phosphate => (5-Formylfuran-3-yl)methyl phosphate. (5-Formylfuran-3-yl)methyl phosphate + Orthophosphate + 2 H2O <=> 2 D-Glyceraldehyde 3-phosphate (R10935, EC 4.2.3.153). Catalysed by (5-formylfuran-3-yl)methyl phosphate synthase: SXIM_42080.
* (2R)-3-Sulfolactate => 3-Sulfopyruvate. (2R)-3-Sulfolactate + NAD+ <=> 3-Sulfopyruvate + NADH + H+ (R07136, EC 1.1.1.37). Catalysed by malate dehydrogenase: SXIM_34080.
* D-Fructose 1,6-bisphosphate => D-Fructose 6-phosphate. D-Fructose 1,6-bisphosphate + H2O <=> D-Fructose 6-phosphate + Orthophosphate (R00762, EC 3.1.3.11). Catalysed by fructose-1,6-bisphosphatase II: SXIM_36630.
* L-Serine => 5,10-Methylenetetrahydromethanopterin. L-Serine + 5,6,7,8-Tetrahydromethanopterin <=> 5,10-Methylenetetrahydromethanopterin + Glycine + H2O (R09099, EC 2.1.2.1). Catalysed by glycine hydroxymethyltransferase: SXIM_50170, SXIM_42970.
* 2-Phospho-D-glycerate <=> 3-Phospho-D-glycerate (R01518, EC 5.4.2.11). Catalysed by 2,3-bisphosphoglycerate-dependent phosphoglycerate mutase: SXIM_31210; 2,3-bisphosphoglycerate-dependent phosphoglycerate mutase: SXIM_13350.
* Phosphoenolpyruvate => Enolpyruvoyl-2-diphospho-5'-guanosine. Phosphoenolpyruvate + GTP <=> Enolpyruvoyl-2-diphospho-5'-guanosine + Diphosphate (R12646, EC 2.7.7.105). Catalysed by 2-phospho-L-lactate/phosphoenolpyruvate guanylyltransferase: SXIM_43720.
* Enolpyruvoyl-2-diphospho-5'-guanosine + 7,8-Didemethyl-8-hydroxy-5-deazariboflavin => Dehydro coenzyme F420-0. Enolpyruvoyl-2-diphospho-5'-guanosine + 7,8-Didemethyl-8-hydroxy-5-deazariboflavin <=> GMP + Dehydro coenzyme F420-0 (R12648, EC 2.7.8.28). Catalysed by LPPG:FO 2-phospho-L-lactate transferase: SXIM_18230.
* Dehydro coenzyme F420-0 => Coenzyme F420-0. Coenzyme F420-0 + FMN <=> Dehydro coenzyme F420-0 + Reduced FMN (R12720, EC 1.3.8.17). Catalysed by dehydro coenzyme F420 reductase / coenzyme F420-0:L-glutamate ligase / coenzyme F420-1:gamma-L-glutamate ligase: SXIM_18240.
* Pyruvate => Phosphoenolpyruvate. ATP + Pyruvate + H2O <=> AMP + Phosphoenolpyruvate + Orthophosphate (R00199, EC 2.7.9.2). Catalysed by pyruvate, water dikinase: SXIM_54220.
* Formaldehyde => Formate. Formaldehyde + NAD+ + H2O <=> Formate + NADH + H+ (R00604, EC 1.2.1.46). Catalysed by glutathione-independent formaldehyde dehydrogenase: SXIM_09210.

## Modules complete in this genome
* Serine biosynthesis, glycerate-3P => serine (M00020)
